A KEGG organism pathway
Organism: Macrotis lagotis (bilby) (Eukaryotes > Animals > Mammals > other Metatheria)
Derived from the reference map by orthology, which does not show that the pathway is active here.
Only part of this genome's gene assignments is listed here.

Reaction sequence 1:
(1) D-Fructose 6-phosphate => D-Glucosamine 6-phosphate. L-Glutamine + D-Fructose 6-phosphate <=> L-Glutamate + D-Glucosamine 6-phosphate (R00768, EC 2.6.1.16). Catalysed by glutamine---fructose-6-phosphate transaminase (isomerizing): GFPT1 (141502904), GFPT2 (141505913).
(2) D-Glucosamine 6-phosphate => N-Acetyl-D-glucosamine 6-phosphate. Acetyl-CoA + D-Glucosamine 6-phosphate <=> CoA + N-Acetyl-D-glucosamine 6-phosphate (R02058, EC 2.3.1.4). Catalysed by glucosamine-phosphate N-acetyltransferase: GNPNAT1 (141506510).
(3) N-Acetyl-D-glucosamine 6-phosphate <=> N-Acetyl-alpha-D-glucosamine 1-phosphate (R08193, EC 5.4.2.3). Catalysed by phosphoacetylglucosamine mutase: PGM3 (141487643).
(4) N-Acetyl-alpha-D-glucosamine 1-phosphate => UDP-N-acetyl-alpha-D-glucosamine. UTP + N-Acetyl-alpha-D-glucosamine 1-phosphate <=> Diphosphate + UDP-N-acetyl-alpha-D-glucosamine (R00416, EC 2.7.7.23). Catalysed by UDP-N-acetylglucosamine/UDP-N-acetylgalactosamine diphosphorylase: UAP1L1 (141505100), UAP1 (141512710).

Reaction sequence 2:
(1) alpha-D-Glucose => alpha-D-Glucose 6-phosphate. ATP + alpha-D-Glucose <=> ADP + alpha-D-Glucose 6-phosphate (R01786, EC 2.7.1.1, 2.7.1.2). Catalysed by hexokinase: HK2 (141503241), HKDC1 (141520682), HK1 (141520683); glucokinase: GCK (141515594).
(2) alpha-D-Glucose 6-phosphate <=> D-Glucose 1-phosphate. D-Glucose 1-phosphate <=> alpha-D-Glucose 6-phosphate (R00959, EC 5.4.2.2). Catalysed by phosphoglucomutase: 141503278, PGM1 (141512376); phosphoglucomutase / phosphopentomutase: PGM2 (141518017).
(3) D-Glucose 1-phosphate <=> UDP-glucose. UTP + D-Glucose 1-phosphate <=> Diphosphate + UDP-glucose (R00289, EC 2.7.7.9). Catalysed by UTP--glucose-1-phosphate uridylyltransferase: UGP2 (141502430).

Reaction sequence 3:
(1) D-Mannose => D-Mannose 6-phosphate. ATP + D-Mannose <=> ADP + D-Mannose 6-phosphate (R01326, EC 2.7.1.1). Catalysed by hexokinase: HK2, HKDC1, HK1.
(2) D-Mannose 6-phosphate <=> D-Mannose 1-phosphate (R01818, EC 5.4.2.8). Catalysed by phosphomannomutase: PMM2 (141495236), PMM1 (141515458).
(3) D-Mannose 1-phosphate <=> GDP-mannose. GTP + D-Mannose 1-phosphate <=> Diphosphate + GDP-mannose (R00885, EC 2.7.7.13). Catalysed by mannose-1-phosphate guanylyltransferase: GMPPA (141490904), GMPPB (141495995).

Reaction sequence 4:
(1) alpha-D-Galactose => alpha-D-Galactose 1-phosphate. ATP + alpha-D-Galactose <=> ADP + alpha-D-Galactose 1-phosphate (R01092, EC 2.7.1.6). Catalysed by galactokinase: GALK1 (141514082).
(2) alpha-D-Galactose 1-phosphate <=> UDP-alpha-D-galactose. UDP-glucose + alpha-D-Galactose 1-phosphate <=> D-Glucose 1-phosphate + UDP-alpha-D-galactose (R00955, EC 2.7.7.12). Catalysed by UDPglucose--hexose-1-phosphate uridylyltransferase: GALT (141495353).

Reaction sequence 5 (genes listed for only part of it):
(1) UDP-glucose => UDP-glucuronate. UDP-glucose + H2O + 2 NAD+ <=> UDP-glucuronate + 2 NADH + 2 H+ (R00286, EC 1.1.1.22). Catalysed by UDPglucose 6-dehydrogenase: UGDH (141517995).
(2) UDP-glucuronate => UDP-D-xylose. UDP-glucuronate <=> UDP-D-xylose + CO2 (R01384, EC 4.1.1.35). Catalysed by UDP-glucuronate decarboxylase: UXS1 (141491332).
(3) UDP-D-xylose <=> UDP-L-arabinose. Reaction R01473.

Further reactions:
* N-Acetyl-alpha-D-galactosamine 1-phosphate <=> UDP-N-acetyl-D-galactosamine. UTP + N-Acetyl-alpha-D-galactosamine 1-phosphate <=> Diphosphate + UDP-N-acetyl-D-galactosamine (R10183, EC 2.7.7.83). Catalysed by UDP-N-acetylglucosamine/UDP-N-acetylgalactosamine diphosphorylase: UAP1L1, UAP1.
* UDP-glucose <=> UDP-alpha-D-galactose (R00291, EC 5.1.3.2). Catalysed by UDP-glucose 4-epimerase: GALE (141508988).
* L-Fucose 1-phosphate <=> GDP-L-fucose. GTP + L-Fucose 1-phosphate <=> Diphosphate + GDP-L-fucose (R01951, EC 2.7.7.30). Catalysed by fucose-1-phosphate guanylyltransferase: FPGT (141512327).
* Chitin => N-Acetyl-D-glucosamine. Chitin + H2O <=> N-Acetyl-D-glucosamine + Chitin (R01206, EC 3.2.1.14). Catalysed by chitinase: 141490055.
* N-Acetyl-D-glucosamine <=> N-Acetyl-D-mannosamine (R01207, EC 5.1.3.8). Catalysed by N-acylglucosamine 2-epimerase: RENBP (141499709).
* N-Acetyl-D-mannosamine => N-Acetyl-D-mannosamine 6-phosphate. ATP + N-Acetyl-D-mannosamine <=> ADP + N-Acetyl-D-mannosamine 6-phosphate (R02705, EC 2.7.1.60). Catalysed by bifunctional UDP-N-acetylglucosamine 2-epimerase / N-acetylmannosamine kinase: GNE (141500523).
* N-Acetyl-D-glucosamine 6-phosphate => D-Glucosamine 6-phosphate. N-Acetyl-D-glucosamine 6-phosphate + H2O <=> D-Glucosamine 6-phosphate + Acetate (R02059, EC 3.5.1.25). Catalysed by N-acetylglucosamine-6-phosphate deacetylase: AMDHD2 (141495743).
* D-Glucosamine => D-Glucosamine 6-phosphate. ATP + D-Glucosamine <=> ADP + D-Glucosamine 6-phosphate (R01961, EC 2.7.1.1). Catalysed by hexokinase: HK2, HKDC1, HK1.
* Chitin => Chitobiose. Chitin + H2O <=> Chitobiose + Chitin (R02334, EC 3.2.1.14). Catalysed by chitinase: 141490055.
* Chitobiose => N-Acetyl-D-glucosamine. Chitobiose + H2O <=> 2 N-Acetyl-D-glucosamine (R00022, EC 3.2.1.52). Catalysed by hexosaminidase: 141520993.
* alpha-D-Glucose 6-phosphate <=> beta-D-Fructose 6-phosphate (R02740, EC 5.3.1.9). Catalysed by glucose-6-phosphate isomerase: GPI (141505575).
* alpha-D-Glucose 6-phosphate <=> D-Fructose 6-phosphate (R13199, EC 5.3.1.9). Catalysed by glucose-6-phosphate isomerase: GPI.
* D-Fructose => D-Fructose 6-phosphate. ATP + D-Fructose <=> ADP + D-Fructose 6-phosphate (R00760, EC 2.7.1.1). Catalysed by hexokinase: HK2, HKDC1, HK1.
* N-Acetyl-D-galactosamine => N-Acetyl-alpha-D-galactosamine 1-phosphate. N-Acetyl-D-galactosamine + ATP <=> N-Acetyl-alpha-D-galactosamine 1-phosphate + ADP (R08967, EC 2.7.1.157). Catalysed by N-acetylgalactosamine kinase: GALK2 (141521800).

This pathway is Amino sugar and nucleotide sugar metabolism - Macrotis lagotis (bilby).
KEGG pathway mlao00520
Class: Metabolism > Glycan biosynthesis and metabolism

Modules complete in this genome:
* UDP-Glc biosynthesis, Glc => UDP-Glc (M00549)
* UDP-Gal biosynthesis, Gal => UDP-Gal (M00554)
* UDP-GlcNAc biosynthesis, eukaryotes, Fru-6P => UDP-GlcNAc (M00892)
* GDP-Man biosynthesis, Man => GDP-Man (M01015)
* GDP-Man biosynthesis, Fru-6P => GDP-Man (M01000)
